UMP biosynthesis via salvage pathway in Teichococcus deserti

Class: Pyrimidine metabolism. Proteins placed by automatic annotation (unreviewed entries).

Sub-pathway: UMP from uracil
Step 1 of 1: uracil phosphoribosyltransferase (EC 2.4.2.9). Genes: upp (BKE38_24315, A0A1V2GYA1)
  UMP + diphosphate = 5-phospho-alpha-D-ribose 1-diphosphate + uracil [RHEA:13017]
